One subsystem of AGORA2 Collinsella aerofaciens ERR2230090, a genome-scale metabolic model of Collinsella aerofaciens ERR2230090, version 2.01: 9 reactions and 13 genes.

1. Carbamoyl-Phosphate Synthase (Glutamine-Hydrolysing), EC 6.3.5.5
   2 ATP + L-glutamine + H2O + Bicarbonate → 2 ADP + Carbamoyl phosphate + L-glutamate + 2 H+ + phosphate  (cytosol)
   Genes: ERR2230090.contigs.RAST.CDS.546 and ERR2230090.contigs.RAST.CDS.545
   Rhea 18636; KEGG R00575; MetaNetX MNXR96485

2. aspartate carbamoyltransferase, EC 2.1.3.2
   L-aspartate + Carbamoyl phosphate → N-Carbamoyl-L-aspartate + H+ + phosphate  (cytosol)
   Genes: ERR2230090.contigs.RAST.CDS.1567
   Rhea 20016; KEGG R01397; MetaNetX MNXR96080

3. Dihydroorotase, EC 3.5.2.3
   (S)-dihydroorotate + H2O ⇌ N-Carbamoyl-L-aspartate + H+  (cytosol)
   Genes: ERR2230090.contigs.RAST.CDS.1568
   Rhea 24299; KEGG R01993; MetaNetX MNXR97428

4. CTP Synthase (Glutamine), EC 6.3.4.2
   ATP + L-glutamine + H2O + UTP → ADP + CTP + L-glutamate + 2 H+ + phosphate  (cytosol)
   Genes: ERR2230090.contigs.RAST.CDS.1941
   Rhea 26429; KEGG R00573; MetaNetX MNXR96945

5. dihydoorotic acid dehydrogenase (quinone8), EC 1.3.5.2
   (S)-dihydroorotate + Ubiquinone-8 → Orotate + Ubiquinol-8  (cytosol)
   Genes: ERR2230090.contigs.RAST.CDS.1569 and ERR2230090.contigs.RAST.CDS.1570
   MetaNetX MNXR68704

6. Orotidine-5-phosphate pyrophosphate phosphoribosyltransferase, EC 2.4.2.10
   Orotate + 5-Phospho-alpha-D-ribose 1-diphosphate → Orotidine 5-phosphate + Diphosphate  (cytosol)
   Genes: ERR2230090.contigs.RAST.CDS.1277
   MetaNetX MNXR69599

7. Orotidine-5-Phosphate Decarboxylase, EC 4.1.1.23
   H+ + Orotidine 5-phosphate → CO2 + UMP  (cytosol)
   Genes: ERR2230090.contigs.RAST.CDS.1571
   Rhea 11599; KEGG R00965; MetaNetX MNXR102190

8. dihydroorotic acid (menaquinone-8), EC 1.3.5.2
   (S)-dihydroorotate + Menaquinone 8 → Menaquinol 8 + Orotate  (cytosol)
   Genes: ERR2230090.contigs.RAST.CDS.1569 and ERR2230090.contigs.RAST.CDS.1570
   MetaNetX MNXR26702

9. yUMP synthetase, EC 4.2.1.70
   alpha-D-Ribose 5-phosphate + uracil ⇌ H2O + Pseudouridine 5-phosphate  (cytosol)
   Genes: (ERR2230090.contigs.RAST.CDS.1125 and ERR2230090.contigs.RAST.CDS.808) or (unknown gene and ERR2230090.contigs.RAST.CDS.1641 and unknown genes and ERR2230090.contigs.RAST.CDS.1138 and unknown gene)
   MetaNetX MNXR70083

Subsystem: Pyrimidine synthesis